L-lysine biosynthesis via DAP pathway in Cryobacterium suzukii

Class: Amino-acid biosynthesis. Proteins placed by automatic annotation (unreviewed entries).

Sub-pathway: (S)-tetrahydrodipicolinate from L-aspartate
Step 1 of 4: aspartate kinase (EC 2.7.2.4). Genes: E3T39_05595 (A0A4R9AGJ3)
  L-aspartate + ATP = 4-phospho-L-aspartate + ADP [RHEA:23776]
Step 2 of 4: aspartate-semialdehyde dehydrogenase (EC 1.2.1.11). Genes: asd (E3T39_05590, A0A4R9AH58)
  L-aspartate 4-semialdehyde + phosphate + NADP(+) = 4-phospho-L-aspartate + NADPH + H(+) [RHEA:24284]
Step 3 of 4: 4-hydroxy-tetrahydrodipicolinate synthase (EC 4.3.3.7). Genes: dapA (E3T39_10050, A0A4R9ADU4)
  L-aspartate 4-semialdehyde + pyruvate = (2S,4S)-4-hydroxy-2,3,4,5-tetrahydrodipicolinate + H2O + H(+) [RHEA:34171]

Sub-pathway: LL-2,6-diaminopimelate from (S)-tetrahydrodipicolinate (succinylase route)
Step 1 of 3: 2,3,4,5-tetrahydropyridine-2,6-dicarboxylate N-succinyltransferase (EC 2.3.1.117). Genes: dapD (E3T39_15065, A0A4R9AC03)
  (S)-2,3,4,5-tetrahydrodipicolinate + succinyl-CoA + H2O = (S)-2-succinylamino-6-oxoheptanedioate + CoA [RHEA:17325]

Sub-pathway: DL-2,6-diaminopimelate from LL-2,6-diaminopimelate
Step 1 of 1: diaminopimelate epimerase (EC 5.1.1.7). Genes: dapF (E3T39_09985, A0A4R9AD77)
  (2S,6S)-2,6-diaminopimelate = meso-2,6-diaminopimelate [RHEA:15393]

Sub-pathway: L-lysine from DL-2,6-diaminopimelate
Step 1 of 1: diaminopimelate decarboxylase (EC 4.1.1.20). Genes: lysA (E3T39_10930, A0A4R9ADQ6)
  meso-2,6-diaminopimelate + H(+) = L-lysine + CO2 [RHEA:15101]
